Tetrahydrofolate biosynthesis in Maribacter cobaltidurans

Class: Cofactor biosynthesis. Proteins placed by automatic annotation (unreviewed entries).

Sub-pathway: 2-amino-4-hydroxy-6-hydroxymethyl-7,8-dihydropteridine diphosphate from 7,8-dihydroneopterin triphosphate
Step 3 of 4: dihydroneopterin aldolase (EC 4.1.2.25). Genes: folB (CJ263_08245, A0A223V5B4)
  7,8-dihydroneopterin = 6-hydroxymethyl-7,8-dihydropterin + glycolaldehyde [RHEA:10540]

Sub-pathway: 7,8-dihydrofolate from 2-amino-4-hydroxy-6-hydroxymethyl-7,8-dihydropteridine diphosphate and 4-aminobenzoate
Step 1 of 2: dihydropteroate synthase (EC 2.5.1.15). Genes: folP (CJ263_02745, A0A223V2J4)
  (7,8-dihydropterin-6-yl)methyl diphosphate + 4-aminobenzoate = 7,8-dihydropteroate + diphosphate [RHEA:19949]

Sub-pathway: 5,6,7,8-tetrahydrofolate from 7,8-dihydrofolate
Step 1 of 1: dihydrofolate reductase (EC 1.5.1.3). Genes: CJ263_13020 (A0A223VBF7)
  (6S)-5,6,7,8-tetrahydrofolate + NADP(+) = 7,8-dihydrofolate + NADPH + H(+) [RHEA:15009]

Not placed at a step:
Other members. Genes: folK (CJ263_03940, A0A223V2E4)
